RNA polymerase in Desulfomarina profundi KT2

Genome GCF_019703855.1 (Thermodesulfobacteriota); 8 of 16 orthologous groups present.

- RpoA, DNA-directed RNA polymerase, alpha subunit/40 kD subunit (COG0202): LO777_RS02470 (WP_228855989.1, 347 aa)
- RpoB, DNA-directed RNA polymerase, beta subunit/140 kD subunit (COG0085): LO777_RS02300 (WP_228855958.1, 1359 aa)
- RpoC, DNA-directed RNA polymerase, beta' subunit/160 kD subunit (COG0086): LO777_RS02305 (WP_228855959.1, 1349 aa)
- RpoD, DNA-directed RNA polymerase, sigma subunit (sigma70/sigma32) (COG0568): LO777_RS00165 (WP_228855578.1, 552 aa), LO777_RS06975 (WP_228856804.1, 325 aa), LO777_RS08085 (WP_228857004.1, 441 aa), LO777_RS09400 (WP_228857221.1, 71 aa)
- RpoE, DNA-directed RNA polymerase specialized sigma subunit, sigma24 family (COG1595): LO777_RS04355 (WP_228856338.1, 192 aa), LO777_RS10610 (WP_228853888.1, 211 aa), LO777_RS13670 (WP_228854444.1, 187 aa), LO777_RS14710 (WP_228854625.1, 183 aa), LO777_RS14820 (WP_228854646.1, 148 aa), LO777_RS18840 (WP_228855363.1, 186 aa)
- RpoN, DNA-directed RNA polymerase specialized sigma subunit, sigma54 homolog (COG1508): LO777_RS17845 (WP_228855182.1, 485 aa)
- RpoZ, DNA-directed RNA polymerase, subunit K/omega (COG1758): LO777_RS08360 (WP_228857054.1, 91 aa)
- FliA, DNA-directed RNA polymerase specialized sigma subunit (COG1191): LO777_RS06440 (WP_228856706.1, 243 aa), LO777_RS09395 (WP_228857220.1, 281 aa)
Not found in this genome: RpoE (COG3343), RpoEps (COG5503), RpoF (COG1460), RPB5 (COG2012), RPB7 (COG1095), RPB9 (COG1594), RPB11 (COG1761), RPC10 (COG1996)
